Organism: Edaphosphingomonas laterariae. Proteins placed by automatic annotation (unreviewed entries).

Member: glycine hydroxymethyltransferase (EC 2.1.2.1); D-alanine 2-hydroxymethyltransferase (EC 2.1.2.7). Genes: glyA (SAMN06295912_101304, A0A239BP06)
  (6R)-5,10-methylene-5,6,7,8-tetrahydrofolate + glycine + H2O = (6S)-5,6,7,8-tetrahydrofolate + L-serine [RHEA:15481]
  (6R)-5,10-methylene-5,6,7,8-tetrahydrofolate + D-alanine + H2O = 2-methylserine + (6S)-5,6,7,8-tetrahydrofolate [RHEA:10064]
Member: methylenetetrahydrofolate reductase (NADH) (EC 1.5.1.54); methylenetetrahydrofolate reductase [NAD(P)H] (EC 1.5.1.20). Genes: SAMN06295912_15213 (A0A239KH78)
  (6S)-5-methyl-5,6,7,8-tetrahydrofolate + NAD(+) = (6R)-5,10-methylene-5,6,7,8-tetrahydrofolate + NADH + H(+) [RHEA:19821]
Member: methenyltetrahydrofolate cyclohydrolase (EC 3.5.4.9); methylenetetrahydrofolate dehydrogenase (NADP(+)) (EC 1.5.1.5). Genes: folD (SAMN06295912_11028, A0A239FW17)
  (6R)-5,10-methenyltetrahydrofolate + H2O = (6R)-10-formyltetrahydrofolate + H(+) [RHEA:23700]
  (6R)-5,10-methylene-5,6,7,8-tetrahydrofolate + NADP(+) = (6R)-5,10-methenyltetrahydrofolate + NADPH [RHEA:22812]

Pathway: tetrahydrofolate interconversion (one-carbon metabolism) in Edaphosphingomonas laterariae.
